Protoporphyrin-IX biosynthesis in Caenimonas koreensis DSM 17982

Class: Porphyrin-containing compound metabolism. Proteins placed by automatic annotation (unreviewed entries).

Sub-pathway: 5-aminolevulinate from L-glutamyl-tRNA(Glu)
Step 1 of 2: glutamyl-tRNA reductase (EC 1.2.1.70). Genes: hemA (GHT07_10250, A0A844AZ17)
  (S)-4-amino-5-oxopentanoate + tRNA(Glu) + NADP(+) = L-glutamyl-tRNA(Glu) + NADPH + H(+) [RHEA:12344]
Step 2 of 2: glutamate-1-semialdehyde 2,1-aminomutase (EC 5.4.3.8). Genes: hemL (GHT07_13630, A0A844AV99)
  (S)-4-amino-5-oxopentanoate = 5-aminolevulinate [RHEA:14265]

Sub-pathway: coproporphyrinogen-III from 5-aminolevulinate
Step 1 of 4: porphobilinogen synthase (EC 4.2.1.24). Genes: hemB (GHT07_16010, A0A844B6J9)
  2 5-aminolevulinate = porphobilinogen + 2 H2O + H(+) [RHEA:24064]
Step 2 of 4: hydroxymethylbilane synthase (EC 2.5.1.61). Genes: hemC (GHT07_10335, A0A844ATJ6)
  4 porphobilinogen + H2O = hydroxymethylbilane + 4 NH4(+) [RHEA:13185]
Step 3 of 4: uroporphyrinogen-III synthase (EC 4.2.1.75). Genes: GHT07_10340 (A0A844B8A5)
  hydroxymethylbilane = uroporphyrinogen III + H2O [RHEA:18965]
Step 4 of 4: uroporphyrinogen decarboxylase (EC 4.1.1.37). Genes: hemE (GHT07_19270, A0A844B3Q9)
  uroporphyrinogen III + 4 H(+) = coproporphyrinogen III + 4 CO2 [RHEA:19865]

Sub-pathway: protoporphyrinogen-IX from coproporphyrinogen-III (AdoMet route)
Step 1 of 1: coproporphyrinogen dehydrogenase (EC 1.3.98.3). Genes: hemN (GHT07_11835, A0A844B425)
  coproporphyrinogen III + 2 S-adenosyl-L-methionine = protoporphyrinogen IX + 2 5'-deoxyadenosine + 2 L-methionine + 2 CO2 [RHEA:15425]

Sub-pathway: protoporphyrinogen-IX from coproporphyrinogen-III (O2 route)
Step 1 of 1: coproporphyrinogen oxidase (EC 1.3.3.3). Genes: hemF (GHT07_14405, A0A844BAB1)
  coproporphyrinogen III + O2 + 2 H(+) = protoporphyrinogen IX + 2 CO2 + 2 H2O [RHEA:18257]

Sub-pathway: protoporphyrin-IX from protoporphyrinogen-IX
Step 1 of 1. Genes: GHT07_16015 (A0A844B6I3)
  protoporphyrinogen IX + 3 A = protoporphyrin IX + 3 AH2 [RHEA:62000]
